Latilactobacillus sakei C22G

Carbohydrate-active enzymes of this genome, by CAZy family (locus or protein name [GenBank protein]).
Taxonomy ID: 1599
Lineage: cellular organisms; Bacteria; Bacillati; Bacillota; Bacilli; Lactobacillales; Lactobacillaceae; Latilactobacillus
Glycoside Hydrolases (GH) in 20 proteins; GlycosylTransferases (GT) in 20 proteins; Carbohydrate Esterases (CE) in 1 proteins; Auxiliary Activitys (AA) in 1 proteins; Carbohydrate-Binding Modules (CBM) in 4 proteins

GH1
  FX991_02405 [UNC19030.1]
  FX991_08800 [UNC20212.1]
  FX991_04120 [UNC19351.1]
GH2
  FX991_04825 [UNC19485.1]
GH13
  FX991_07675 [UNC20008.1]
  FX991_04000 [UNC19329.1]
GH25
  FX991_02370 [UNC19023.1]
GH32
  FX991_07665 [UNC20006.1]
  FX991_08110 [UNC20087.1]
GH36
  FX991_07655 [UNC20004.1]
GH42
  FX991_08735 [UNC20201.1]
GH65
  FX991_09695 [UNC20461.1]
GH73
  FX991_09785 [UNC20363.1]
  FX991_08325 [UNC20128.1]
  FX991_02270 [UNC19003.1]
GH73+CBM50+CBM50+CBM50+CBM50+CBM50
  FX991_02905 [UNC20409.1]
GH88
  FX991_09870 (fragment) [UNC20462.1]
  FX991_09850 [UNC20372.1]
GH154
  FX991_09865 [UNC20375.1]
GH170
  FX991_01650 [UNC18885.1]
GT2
  FX991_02195 [UNC18989.1]
  FX991_02520 [UNC19050.1]
  FX991_03860 [UNC19302.1]
  FX991_02545 [UNC19055.1]
  FX991_02465 [UNC19040.1]
  FX991_02535 [UNC19053.1]
GT4
  FX991_09285 [UNC20297.1]
  FX991_03965 [UNC19322.1]
  FX991_02190 [UNC18988.1]
GT8+GT8
  FX991_08665 [UNC20453.1]
  FX991_02720 [UNC19089.1]
GT26
  FX991_02200 [UNC18990.1]
GT28
  FX991_00185 (MurG) [UNC18604.1]
GT51
  FX991_06100 [UNC19716.1]
  FX991_00995 [UNC18762.1]
  FX991_06735 [UNC19833.1]
GT101
  FX991_02525 [UNC19051.1]
GT119
  FX991_01800 [UNC18914.1]
  FX991_02020 [UNC18957.1]
GTnc
  FX991_02165 (fragment) [UNC18983.1]
CE9
  FX991_09775 (NagA) [UNC20361.1]
AA10
  FX991_01465 [UNC18849.1]
CBM50
  FX991_01515 [UNC18859.1]
  FX991_04135 [UNC19354.1]
  FX991_04175 [UNC19359.1]